Path2Models BMID000000141635: D-Glutamine and D-glutamate metabolism
Organism: Strongylocentrotus purpuratus
4 reactions and 4 genes.
The model assigns no subsystems; reactions are grouped by the KEGG pathway of their KEGG reaction, so a group may be only a fragment of its pathway. Arrows are two-way because the pipeline did not curate directions.

- H2O + L-glutamine zwitterion <=> NH4(+) + L-glutamate in the intracellular. L-Glutamine amidohydrolase (EC 1.4.1.13, 1.4.7.1, 3.5.1.2, 3.5.1.38, 4.3.3.6, 6.3.5.4, 6.3.5.5), encoded by LOC763697 or LOC763697 or glul.
- H2O + NAD(+) + L-glutamate <=> H(+) + NADH(2-) + NH4(+) + 2-oxoglutarate in the intracellular. L-glutamate:NAD+ oxidoreductase (deaminating) (EC 1.4.1.2, 1.4.1.3, 1.4.1.4), encoded by LOC584300 or LOC754163.
- H2O + NADP(+) + L-glutamate <=> H(+) + NH4(+) + 2-oxoglutarate + NADPH in the intracellular. L-Glutamate:NADP+ oxidoreductase (deaminating) (EC 1.4.1.13, 1.4.1.2, 1.4.1.3, 1.4.1.4), encoded by LOC584300 or LOC754163.
- NH4(+) + D-glutamate <=> D-glutamine + H2O in the intracellular. D-Glutamine amidohydrolase (EC 3.5.1.2, 3.5.1.35, 3.5.1.38), encoded by LOC763697 or LOC763697.